Carbohydrate metabolism > starch metabolism > granule initiation > initiation factor (PTST2)
Oryza alta, MapMan bin assignment (PLAZA 5.0)

Identifier: 3.2.1.1
Parent bin: Carbohydrate metabolism > starch metabolism > granule initiation

Genes assigned to this bin (2):
- GWHGAZTO076007
- GWHGAZTO026042
